Vibrio-natriegens-ATCC_14048-M9 (27410/27410-group-assigment-12): Putative Transporters
Organism: Vibrio natriegens NBRC 15636 = ATCC 14048 = DSM 759
4 reactions and 2 genes.
The model file names no subsystems; reactions are grouped by the subsystem or pathway that their identifiers have in BiGG, VMH, KEGG or MetaCyc, so a group may be only a fragment of its pathway.

1. Cyanate transport via proton symport (CYNTt2)
   Cyanate [extracellular space] + H+ [extracellular space] -> Cyanate [cytosol] + H+ [cytosol]
   Genes: WP_161624427.1

2. 3-hydroxycinnamic acid transport via proton symport, reversible (HCINNMt2r)
   3-hydroxycinnamic acid [extracellular space] + H+ [extracellular space] <-> 3-hydroxycinnamic acid [cytosol] + H+ [cytosol]

3. 3-(3-hydroxyphenyl)propionate transport via proton symport, reversible (HPPPNt2r)
   3-(3-hydroxy-phenyl)propionate [extracellular space] + H+ [extracellular space] <-> 3-(3-hydroxy-phenyl)propionate [cytosol] + H+ [cytosol]

4. 3-phenylpropionate transport via proton symport, reversible (PPPNt2r)
   H+ [extracellular space] + Phenylpropanoate [extracellular space] <-> H+ [cytosol] + Phenylpropanoate [cytosol]
   Genes: WP_020336221.1

Genes: WP_161624427.1, WP_020336221.1